Pathway: Fatty acid degradation - Galeopterus variegatus (Sunda flying lemur)
KEGG pathway gvr00071
Organism: Galeopterus variegatus (Sunda flying lemur) (Eukaryotes > Animals > Mammals > Dermoptera)
Derived from the reference map by orthology, which does not show that the pathway is active here.
Class: Metabolism > Lipid metabolism

beta-Oxidation (module M00087, complete in this genome):
(1) Palmitoyl-CoA => trans-Hexadec-2-enoyl-CoA. Palmitoyl-CoA + FAD <=> trans-Hexadec-2-enoyl-CoA + FADH2 (R01279, EC 1.3.3.6, 1.3.8.7, 1.3.8.8, 1.3.8.9). Catalysed by acyl-CoA oxidase: ACOX1 (103585191), ACOX3 (103595262); acyl-CoA dehydrogenase: ACADM (103589966); long-chain-acyl-CoA dehydrogenase: ACADL (103588662); very long chain acyl-CoA dehydrogenase: ACADVL (103591441).
(2) trans-Hexadec-2-enoyl-CoA <=> (S)-3-Hydroxyhexadecanoyl-CoA. (S)-3-Hydroxyhexadecanoyl-CoA <=> trans-Hexadec-2-enoyl-CoA + H2O (R04738, EC 4.2.1.17). Catalysed by enoyl-CoA hydratase: ECHS1 (103606761); enoyl-CoA hydratase / 3-hydroxyacyl-CoA dehydrogenase / 3,2-trans-enoyl-CoA isomerase: EHHADH (103591460); enoyl-CoA hydratase / long-chain 3-hydroxyacyl-CoA dehydrogenase: HADHA (103597542).
(3) (S)-3-Hydroxyhexadecanoyl-CoA <=> 3-Oxopalmitoyl-CoA. (S)-3-Hydroxyhexadecanoyl-CoA + NAD+ <=> 3-Oxopalmitoyl-CoA + NADH + H+ (R04737, EC 1.1.1.211, 1.1.1.35). Catalysed by 3-hydroxyacyl-CoA dehydrogenase: HADH (103593775); enoyl-CoA hydratase / 3-hydroxyacyl-CoA dehydrogenase / 3,2-trans-enoyl-CoA isomerase: EHHADH; enoyl-CoA hydratase / long-chain 3-hydroxyacyl-CoA dehydrogenase: HADHA.
(4) 3-Oxopalmitoyl-CoA <=> Tetradecanoyl-CoA + Acetyl-CoA. Tetradecanoyl-CoA + Acetyl-CoA <=> CoA + 3-Oxopalmitoyl-CoA (R03991, EC 2.3.1.16). Catalysed by acetyl-CoA acyltransferase 2: ACAA2 (103609291); acetyl-CoA acyltransferase: HADHB (103597541); acetyl-CoA acyltransferase 1: ACAA1 (103602119).
(5) Tetradecanoyl-CoA => trans-Tetradec-2-enoyl-CoA. Tetradecanoyl-CoA + FAD <=> trans-Tetradec-2-enoyl-CoA + FADH2 (R03990, EC 1.3.3.6, 1.3.8.7, 1.3.8.8, 1.3.8.9). Catalysed by acyl-CoA oxidase: ACOX1, ACOX3; acyl-CoA dehydrogenase: ACADM; long-chain-acyl-CoA dehydrogenase: ACADL; very long chain acyl-CoA dehydrogenase: ACADVL.
(6) trans-Tetradec-2-enoyl-CoA <=> (S)-3-Hydroxytetradecanoyl-CoA. (S)-3-Hydroxytetradecanoyl-CoA <=> trans-Tetradec-2-enoyl-CoA + H2O (R04740, EC 4.2.1.17). Catalysed by enoyl-CoA hydratase: ECHS1; enoyl-CoA hydratase / 3-hydroxyacyl-CoA dehydrogenase / 3,2-trans-enoyl-CoA isomerase: EHHADH; enoyl-CoA hydratase / long-chain 3-hydroxyacyl-CoA dehydrogenase: HADHA.
(7) (S)-3-Hydroxytetradecanoyl-CoA <=> 3-Oxotetradecanoyl-CoA. (S)-3-Hydroxytetradecanoyl-CoA + NAD+ <=> 3-Oxotetradecanoyl-CoA + NADH (R04739, EC 1.1.1.211, 1.1.1.35). Catalysed by 3-hydroxyacyl-CoA dehydrogenase: HADH; enoyl-CoA hydratase / 3-hydroxyacyl-CoA dehydrogenase / 3,2-trans-enoyl-CoA isomerase: EHHADH; enoyl-CoA hydratase / long-chain 3-hydroxyacyl-CoA dehydrogenase: HADHA.
(8) 3-Oxotetradecanoyl-CoA <=> Lauroyl-CoA + Acetyl-CoA. Lauroyl-CoA + Acetyl-CoA <=> CoA + 3-Oxotetradecanoyl-CoA (R03858, EC 2.3.1.16). Catalysed by acetyl-CoA acyltransferase 2: ACAA2; acetyl-CoA acyltransferase: HADHB; acetyl-CoA acyltransferase 1: ACAA1.
(9) Lauroyl-CoA => 2-trans-Dodecenoyl-CoA. Lauroyl-CoA + FAD <=> 2-trans-Dodecenoyl-CoA + FADH2 (R03857, EC 1.3.3.6, 1.3.8.7, 1.3.8.8). Catalysed by acyl-CoA oxidase: ACOX1, ACOX3; acyl-CoA dehydrogenase: ACADM; long-chain-acyl-CoA dehydrogenase: ACADL.
(10) 2-trans-Dodecenoyl-CoA <=> (S)-3-Hydroxydodecanoyl-CoA. (S)-3-Hydroxydodecanoyl-CoA <=> 2-trans-Dodecenoyl-CoA + H2O (R04170, EC 4.2.1.17). Catalysed by enoyl-CoA hydratase: ECHS1; enoyl-CoA hydratase / 3-hydroxyacyl-CoA dehydrogenase / 3,2-trans-enoyl-CoA isomerase: EHHADH; enoyl-CoA hydratase / long-chain 3-hydroxyacyl-CoA dehydrogenase: HADHA.
(11) (S)-3-Hydroxydodecanoyl-CoA <=> 3-Oxododecanoyl-CoA. (S)-3-Hydroxydodecanoyl-CoA + NAD+ <=> 3-Oxododecanoyl-CoA + NADH + H+ (R04741, EC 1.1.1.211, 1.1.1.35). Catalysed by 3-hydroxyacyl-CoA dehydrogenase: HADH; enoyl-CoA hydratase / 3-hydroxyacyl-CoA dehydrogenase / 3,2-trans-enoyl-CoA isomerase: EHHADH; enoyl-CoA hydratase / long-chain 3-hydroxyacyl-CoA dehydrogenase: HADHA.
(12) 3-Oxododecanoyl-CoA <=> Decanoyl-CoA + Acetyl-CoA. Decanoyl-CoA + Acetyl-CoA <=> CoA + 3-Oxododecanoyl-CoA (R04742, EC 2.3.1.16). Catalysed by acetyl-CoA acyltransferase 2: ACAA2; acetyl-CoA acyltransferase: HADHB; acetyl-CoA acyltransferase 1: ACAA1.
(13) Decanoyl-CoA => trans-Dec-2-enoyl-CoA. Decanoyl-CoA + FAD <=> trans-Dec-2-enoyl-CoA + FADH2 (R04754, EC 1.3.3.6, 1.3.8.7, 1.3.8.8). Catalysed by acyl-CoA oxidase: ACOX1, ACOX3; acyl-CoA dehydrogenase: ACADM; long-chain-acyl-CoA dehydrogenase: ACADL.
(14) trans-Dec-2-enoyl-CoA <=> (S)-Hydroxydecanoyl-CoA. (S)-Hydroxydecanoyl-CoA <=> trans-Dec-2-enoyl-CoA + H2O (R04744, EC 4.2.1.17). Catalysed by enoyl-CoA hydratase: ECHS1; enoyl-CoA hydratase / 3-hydroxyacyl-CoA dehydrogenase / 3,2-trans-enoyl-CoA isomerase: EHHADH; enoyl-CoA hydratase / long-chain 3-hydroxyacyl-CoA dehydrogenase: HADHA.
(15) (S)-Hydroxydecanoyl-CoA <=> 3-Oxodecanoyl-CoA. (S)-Hydroxydecanoyl-CoA + NAD+ <=> 3-Oxodecanoyl-CoA + NADH + H+ (R04743, EC 1.1.1.211, 1.1.1.35). Catalysed by 3-hydroxyacyl-CoA dehydrogenase: HADH; enoyl-CoA hydratase / 3-hydroxyacyl-CoA dehydrogenase / 3,2-trans-enoyl-CoA isomerase: EHHADH; enoyl-CoA hydratase / long-chain 3-hydroxyacyl-CoA dehydrogenase: HADHA.
(16) 3-Oxodecanoyl-CoA <=> Octanoyl-CoA + Acetyl-CoA. Octanoyl-CoA + Acetyl-CoA <=> CoA + 3-Oxodecanoyl-CoA (R03778, EC 2.3.1.16). Catalysed by acetyl-CoA acyltransferase 2: ACAA2; acetyl-CoA acyltransferase: HADHB; acetyl-CoA acyltransferase 1: ACAA1.
(17) Octanoyl-CoA => trans-Oct-2-enoyl-CoA. Octanoyl-CoA + FAD <=> trans-Oct-2-enoyl-CoA + FADH2 (R03777, EC 1.3.3.6, 1.3.8.7, 1.3.8.8). Catalysed by acyl-CoA oxidase: ACOX1, ACOX3; acyl-CoA dehydrogenase: ACADM; long-chain-acyl-CoA dehydrogenase: ACADL.
(18) trans-Oct-2-enoyl-CoA <=> (S)-3-Hydroxyoctanoyl-CoA. (S)-3-Hydroxyoctanoyl-CoA <=> trans-Oct-2-enoyl-CoA + H2O (R04746, EC 4.2.1.17). Catalysed by enoyl-CoA hydratase: ECHS1; enoyl-CoA hydratase / 3-hydroxyacyl-CoA dehydrogenase / 3,2-trans-enoyl-CoA isomerase: EHHADH; enoyl-CoA hydratase / long-chain 3-hydroxyacyl-CoA dehydrogenase: HADHA.
(19) (S)-3-Hydroxyoctanoyl-CoA <=> 3-Oxooctanoyl-CoA. (S)-3-Hydroxyoctanoyl-CoA + NAD+ <=> 3-Oxooctanoyl-CoA + NADH + H+ (R04745, EC 1.1.1.211, 1.1.1.35). Catalysed by 3-hydroxyacyl-CoA dehydrogenase: HADH; enoyl-CoA hydratase / 3-hydroxyacyl-CoA dehydrogenase / 3,2-trans-enoyl-CoA isomerase: EHHADH; enoyl-CoA hydratase / long-chain 3-hydroxyacyl-CoA dehydrogenase: HADHA.
(20) 3-Oxooctanoyl-CoA <=> Hexanoyl-CoA + Acetyl-CoA. Hexanoyl-CoA + Acetyl-CoA <=> CoA + 3-Oxooctanoyl-CoA (R04747, EC 2.3.1.16). Catalysed by acetyl-CoA acyltransferase 2: ACAA2; acetyl-CoA acyltransferase: HADHB; acetyl-CoA acyltransferase 1: ACAA1.
(21) Hexanoyl-CoA => trans-Hex-2-enoyl-CoA. Hexanoyl-CoA + FAD <=> trans-Hex-2-enoyl-CoA + FADH2 (R04751, EC 1.3.3.6, 1.3.8.1, 1.3.8.5, 1.3.8.7, 1.3.8.8). Catalysed by acyl-CoA oxidase: ACOX1, ACOX3; butyryl-CoA dehydrogenase: ACADS (103587789); acyl-CoA dehydrogenase: ACADM; long-chain-acyl-CoA dehydrogenase: ACADL; short-chain 2-methylacyl-CoA dehydrogenase: ACADSB (103595989).
(22) trans-Hex-2-enoyl-CoA <=> (S)-Hydroxyhexanoyl-CoA. (S)-Hydroxyhexanoyl-CoA <=> trans-Hex-2-enoyl-CoA + H2O (R04749, EC 4.2.1.17). Catalysed by enoyl-CoA hydratase: ECHS1; enoyl-CoA hydratase / 3-hydroxyacyl-CoA dehydrogenase / 3,2-trans-enoyl-CoA isomerase: EHHADH; enoyl-CoA hydratase / long-chain 3-hydroxyacyl-CoA dehydrogenase: HADHA.
(23) (S)-Hydroxyhexanoyl-CoA <=> 3-Oxohexanoyl-CoA. (S)-Hydroxyhexanoyl-CoA + NAD+ <=> 3-Oxohexanoyl-CoA + NADH + H+ (R04748, EC 1.1.1.211, 1.1.1.35). Catalysed by 3-hydroxyacyl-CoA dehydrogenase: HADH; enoyl-CoA hydratase / 3-hydroxyacyl-CoA dehydrogenase / 3,2-trans-enoyl-CoA isomerase: EHHADH; enoyl-CoA hydratase / long-chain 3-hydroxyacyl-CoA dehydrogenase: HADHA.
(24) 3-Oxohexanoyl-CoA <=> Butanoyl-CoA + Acetyl-CoA. Acetyl-CoA + Butanoyl-CoA <=> CoA + 3-Oxohexanoyl-CoA (R01177, EC 2.3.1.16, 2.3.1.9). Catalysed by acetyl-CoA C-acetyltransferase: ACAT1 (103597513), ACAT2 (103601048); acetyl-CoA acyltransferase 2: ACAA2; acetyl-CoA acyltransferase: HADHB; acetyl-CoA acyltransferase 1: ACAA1.
(25) Butanoyl-CoA => Crotonoyl-CoA. Butanoyl-CoA + FAD <=> FADH2 + Crotonoyl-CoA (R01175, EC 1.3.3.6, 1.3.8.1, 1.3.8.7). Catalysed by acyl-CoA oxidase: ACOX1, ACOX3; butyryl-CoA dehydrogenase: ACADS; acyl-CoA dehydrogenase: ACADM; short-chain 2-methylacyl-CoA dehydrogenase: ACADSB.
(26) Crotonoyl-CoA <=> (S)-3-Hydroxybutanoyl-CoA. (S)-3-Hydroxybutanoyl-CoA <=> Crotonoyl-CoA + H2O (R03026, EC 4.2.1.17). Catalysed by enoyl-CoA hydratase: ECHS1; enoyl-CoA hydratase / 3-hydroxyacyl-CoA dehydrogenase / 3,2-trans-enoyl-CoA isomerase: EHHADH; enoyl-CoA hydratase / long-chain 3-hydroxyacyl-CoA dehydrogenase: HADHA.
(27) (S)-3-Hydroxybutanoyl-CoA <=> Acetoacetyl-CoA. (S)-3-Hydroxybutanoyl-CoA + NAD+ <=> Acetoacetyl-CoA + NADH + H+ (R01975, EC 1.1.1.35). Catalysed by 3-hydroxyacyl-CoA dehydrogenase: HADH; enoyl-CoA hydratase / 3-hydroxyacyl-CoA dehydrogenase / 3,2-trans-enoyl-CoA isomerase: EHHADH.
(28) Acetoacetyl-CoA <=> Acetyl-CoA. 2 Acetyl-CoA <=> CoA + Acetoacetyl-CoA (R00238, EC 2.3.1.16, 2.3.1.9). Catalysed by acetyl-CoA C-acetyltransferase: ACAT1, ACAT2; acetyl-CoA acyltransferase 2: ACAA2; acetyl-CoA acyltransferase: HADHB; acetyl-CoA acyltransferase 1: ACAA1.

Further reactions:
  Hexadecanoic acid <=> Palmitoyl-CoA. ATP + Hexadecanoic acid + CoA <=> AMP + Palmitoyl-CoA + Diphosphate (R01280, EC 6.2.1.3). Catalysed by long-chain-fatty-acid---CoA ligase: ACSL4 (103585646), ACSL5 (103587704), ACSL6 (103590057), ACSL1 (103605585), ACSL3 (103609293); long-chain-fatty-acid---CoA ligase: ACSBG1 (103591952), ACSBG2 (103592938), 103592948.
  L-Palmitoylcarnitine => Palmitoyl-CoA. Palmitoyl-CoA + L-Carnitine <=> CoA + L-Palmitoylcarnitine (R01923, EC 2.3.1.21). Catalysed by carnitine O-palmitoyltransferase 1, liver isoform: CPT1A (103606571); carnitine O-palmitoyltransferase 2: CPT2 (103602728); carnitine O-palmitoyltransferase 1, muscle isoform: CPT1B (103591311); carnitine O-palmitoyltransferase 1, brain isoform: CPT1C (103592593).
  Glutaryl-CoA => Crotonoyl-CoA. Glutaryl-CoA + FAD <=> FADH2 + Crotonoyl-CoA + CO2 (R02487, EC 1.3.8.6). Catalysed by glutaryl-CoA dehydrogenase: GCDH (103585636).
  cis,cis-3,6-Dodecadienoyl-CoA <=> trans,cis-Lauro-2,6-dienoyl-CoA (R04756, EC 5.3.3.8). Catalysed by enoyl-CoA hydratase / 3-hydroxyacyl-CoA dehydrogenase / 3,2-trans-enoyl-CoA isomerase: EHHADH; Delta3-Delta2-enoyl-CoA isomerase: ECI1 (103597945); Delta3-Delta2-enoyl-CoA isomerase: ECI2 (103593454).
  Primary alcohol <=> Aldehyde. Primary alcohol + NAD+ <=> Aldehyde + NADH + H+ (R00623, EC 1.1.1.1). Catalysed by S-(hydroxymethyl)glutathione dehydrogenase / alcohol dehydrogenase: ADH5 (103597176); alcohol dehydrogenase 1/7: 103607140, 103607141, 103607142; alcohol dehydrogenase 6: 103597179; alcohol dehydrogenase 4: ADH4 (103597175).
  Aldehyde <=> Fatty acid. Aldehyde + NAD+ + H2O <=> Fatty acid + NADH + H+ (R00631, EC 1.2.1.3). Catalysed by aldehyde dehydrogenase (NAD+): ALDH2 (103590471), ALDH16A1 (103592619), ALDH1B1 (103600124); aldehyde dehydrogenase family 9 member A1: ALDH9A1 (103595312); aldehyde dehydrogenase family 7 member A1: ALDH7A1 (103610101).
  Fatty acid => omega-Hydroxy fatty acid. Fatty acid + Oxygen + [Reduced NADPH---hemoprotein reductase] <=> omega-Hydroxy fatty acid + [Oxidized NADPH---hemoprotein reductase] + H2O (R01348, EC 1.14.14.80). Catalysed by long-chain fatty acid omega-monooxygenase: 103593788.

Modules complete in this genome:
  beta-Oxidation, acyl-CoA synthesis (M00086)
  beta-Oxidation (M00087)
